Organism: Leptospira fletcheri. Proteins placed by automatic annotation (unreviewed entries).

Member: glucose-6-phosphate isomerase (EC 5.3.1.9). Genes: pgi (EHO60_07920, A0A4R9GJA5)
  alpha-D-glucose 6-phosphate = beta-D-fructose 6-phosphate [RHEA:11816]
Member: triose-phosphate isomerase (EC 5.3.1.1). Genes: tpiA (EHO60_11160, A0A4R9GDJ3)
  D-glyceraldehyde 3-phosphate = dihydroxyacetone phosphate [RHEA:18585]
Member: phosphoenolpyruvate carboxykinase (ATP) (EC 4.1.1.49). Genes: pckA (EHO60_06310, A0A4R9GIC0)
  oxaloacetate + ATP = phosphoenolpyruvate + ADP + CO2 [RHEA:18617]

Pathway: gluconeogenesis (carbohydrate biosynthesis) in Leptospira fletcheri.
